EMBL GEMs Soonwooa buanensis DSM 22323: Carbohydrates and related molecules
Organism: Soonwooa buanensis DSM 22323
4 reactions and 1 gene.
The model file names no subsystems; reactions are grouped by the subsystem or pathway that their identifiers have in BiGG, VMH, KEGG or MetaCyc, so a group may be only a fragment of its pathway.

- L-Arabinose + H+ + NADPH <=> NADP+ + L Arabinitol in the cytosol. Arabinose reductase (EC 1.1.1.2, 1.1.1.21), encoded by WP_079667836.1.
- H2O + Formamide => Formate + Ammonium in the cytosol. FORAMD (EC 3.5.1.49), no gene assigned.
- ATP + 2-Inosose => ADP + Dihydroxyacetone phosphate + 2 H+ + Malonate semialdehyde in the cytosol. Inositol catabolic reactions  lumped, no gene assigned.
- 2-Methylcitrate <=> Methylisocitrate in the cytosol. Methyl cis aconitase, no gene assigned.